Reactions with no subsystem in Opitutus terrae PB90 1
Subsystem of EMBL GEMs Opitutus terrae PB90 1, a genome-scale metabolic model of Opitutus terrae PB90 1. It holds 12 reactions and 11 genes.

1. L-alanine dehydrogenase (ALAD_syn), EC 1.4.1.1
   H+ + NADH + Ammonium + Pyruvate → L-Alanine + H2O + NAD+  (cytosol)
   Genes: WP_012375265.1

2. Biomass reaction (Growth)
   0.000215957 10-Formyltetrahydrofolate + 0.497466 L-Alanine + 0.000215957 S-Adenosyl-L-methionine + 0.286451 L-Arginine + 0.233442 L-Asparagine + 0.233442 L-Aspartate + 52.4155 ATP + 0.00504062 Calcium + 0.00504062 Chloride + 0.000557809 CoA + 9.68419e-05 Co2+ + 0.129292 CTP + 0.000686609 Cu2+ + 0.0886878 L-Cysteine + 0.0253397 DATP + 0.0261638 DCTP + 0.0261638 DGTP + 0.0253397 DTTP + 0.000215957 FAD + 0.00650293 Fe2+ + 0.00756142 Fe3+ + 0.254849 L-Glutamine + 0.254849 L-Glutamate + 0.59329 Glycine + 0.208303 GTP + 47.0666 H2O + 0.0917461 L-Histidine + 0.281354 L-Isoleucine + 0.189029 Potassium + 0.436303 L-Leucine + 0.332324 L-Lysine + 0.148832 L-Methionine + 0.00840103 Magnesium + 0.000215957 5,10-Methylenetetrahydrofolate + 0.000669178 Mn2+ + 9.68419e-05 Menaquinol 8 + 0.00177318 NAD+ + 0.000432883 NADP+ + 0.179414 L-Phenylalanine + 0.214074 L-Proline + 0.000215957 Pyridoxal 5'-phosphate + 0.000215957 Riboflavin + 0.208977 L-Serine + 0.004201 Sulfate + 0.000215957 5,6,7,8-Tetrahydrofolate + 0.000215957 Thiamine diphosphate + 0.245675 L-Threonine + 0.0550478 L-Tryptophan + 0.133541 L-Tyrosine + 0.0968419 Undecaprenyl-diphospho-N-acetylmuramoyl-(N-acetylglucosamine)-L-ala-D-glu-meso-2,6-diaminopimeloyl-D-ala-D-ala + 0.139553 UTP + 0.409798 L-Valine + 0.000330231 Zinc → 52.2462 ADP + 52.2462 H+ + 52.242 Phosphate + 0.749462 Diphosphate  (cytosol)

3. Alcohol dehydrogenase (propanol) (ALCD3), EC 1.1.1.202
   NAD+ + 1-Propanol ⇌ H+ + NADH + Propanal  (cytosol)
   Genes: WP_012373082.1

4. Oxygen Independent coproporphyrinogen-III oxidase (CPPPGOAN2_1)
   2 S-Adenosyl-L-methionine + Coproporphyrinogen III + 2 NADPH + 2 Ferredoxin (oxidized form 4:2) → 2 CO2 + 2 5'-Deoxyadenosine + 2 H+ + 2 L-Methionine + 2 NADP+ + Protoporphyrinogen IX + 2 Ferredoxin (reduced form 4:2)  (cytosol)
   Genes: WP_012375601.1

5. NAD(P)H-flavin oxidoreductase (FLDO), EC 1.5.1.39
   Reduced FMN + NADP+ → FMN + H+ + NADPH  (cytosol)
   Genes: WP_012374947.1

6. Flavodoxin reductase (NADPH) (FLDR), EC 1.19.1.1, 1.19.1.
   H+ + NADPH + Flavodoxin (oxidized) - obsolete → NADP+ + Flavodoxin (reduced) - obsolete  (cytosol)
   Genes: WP_012376824.1 and WP_012377113.1

7. IMP cyclohydrolase (ICH), EC 3.5.4.10
   5-Formamido-1-(5-phospho-D-ribosyl)imidazole-4-carboxamide → H2O + IMP  (cytosol)
   Genes: WP_012375991.1

8. Acetohydroxy acid isomeroreductase (KARA1i), EC 1.1.1.86
   (S)-2-Acetolactate + H+ + NADPH → (R)-2,3-Dihydroxy-3-methylbutanoate + NADP+  (cytosol)
   Genes: WP_012376286.1

9. Nicotinate phosphoribosyltransferase (NCTPPRT)
   Nicotinate D-ribonucleotide + Diphosphate ⇌ H+ + Nicotinate + 5-Phospho-alpha-D-ribose 1-diphosphate  (cytosol)
   Genes: WP_012373872.1

10. Phosphoglycerate mutase (PGM_1), EC 5.4.2.12
   3-Phospho-D-glycerate ⇌ D-Glycerate 2-phosphate  (cytosol)
   Genes: WP_012375289.1

11. PPGKr, EC 3.1.3.9
   D-Glucose 6-phosphate + H2O → D-Glucose + Phosphate  (cytosol)
   Genes: WP_012372898.1

12. SCYSSL (SCYSSL_1)
   2 Reduced glutathione + S-Sulfo-L-cysteine ⇌ L-Cysteine + Oxidized glutathione + H+ + Sulfite  (cytosol)